Pathway: Acarbose and validamycin biosynthesis - Cyclobacterium marinum
KEGG pathway cmr00525
Organism: Cyclobacterium marinum (Prokaryotes > Bacteria > Bacteroidota > Cyclobacterium)
The steps and any description are KEGG's general ones. This genome's genes are matched to them by orthology.
Class: Metabolism > Biosynthesis of other secondary metabolites

Reactions:
D-Glucose 1-phosphate => dTDP-glucose. dTTP + D-Glucose 1-phosphate <=> Diphosphate + dTDP-glucose (R02328, EC 2.7.7.24). Catalysed by glucose-1-phosphate thymidylyltransferase: Cycma_2715.
dTDP-glucose => dTDP-4-oxo-6-deoxy-D-glucose. dTDP-glucose <=> dTDP-4-oxo-6-deoxy-D-glucose + H2O (R06513, EC 4.2.1.46). Catalysed by dTDP-glucose 4,6-dehydratase: Cycma_4915.
